# O-Antigen nucleotide sugar biosynthesis - Silene latifolia (white campion)
KEGG pathway slaf00541
Organism: Silene latifolia (white campion) (Eukaryotes > Plants > Eudicots > Pink family)
Genes are placed on KEGG's reference pathway by orthology. The organism may not use every step.
Only part of this genome's gene assignments is listed here.
Class: Metabolism > Glycan biosynthesis and metabolism

UDP-L-Rha biosynthesis, UDP-Glc => UDP-L-Rha (module M01021, complete in this genome):
1) UDP-glucose => UDP-4-dehydro-6-deoxy-D-glucose. UDP-glucose <=> UDP-4-dehydro-6-deoxy-D-glucose + H2O (R00293, EC 4.2.1.76). Catalysed by UDP-glucose 4,6-dehydratase: 141656295.
2) UDP-4-dehydro-6-deoxy-D-glucose <=> UDP-4-keto-rhamnose (R08704, EC 1.1.1.-, 5.1.3.-). Catalysed by 3,5-epimerase/4-reductase: 141587300, 141638512.
3) UDP-4-keto-rhamnose => UDP-L-rhamnose. UDP-4-keto-rhamnose + NADPH + H+ <=> UDP-L-rhamnose + NADP+ (R08705, EC 1.1.1.-). Catalysed by 3,5-epimerase/4-reductase: 141587300, 141638512.

CMP-KDO biosynthesis, ribulose-5P => CMP-KDO (module M00063, partly present):
1) D-Ribulose 5-phosphate <=> D-Arabinose 5-phosphate. D-Arabinose 5-phosphate <=> D-Ribulose 5-phosphate (R01530, EC 5.3.1.13). Catalysed by arabinose-5-phosphate isomerase: 141647189.
2) D-Arabinose 5-phosphate => 3-Deoxy-D-manno-octulosonate 8-phosphate. 3-Deoxy-D-manno-octulosonate 8-phosphate + Orthophosphate <=> Phosphoenolpyruvate + D-Arabinose 5-phosphate + H2O (R03254, EC 2.5.1.55). Catalysed by 2-dehydro-3-deoxyphosphooctonate aldolase (KDO 8-P synthase): 141612178.
3) 3-Deoxy-D-manno-octulosonate 8-phosphate => 3-Deoxy-D-manno-octulosonate. Reaction R03350.
4) 3-Deoxy-D-manno-octulosonate => CMP-3-deoxy-D-manno-octulosonate. Reaction R03351.

Further reactions:
  GDP-mannose => GDP-4-dehydro-6-deoxy-D-mannose. GDP-mannose <=> GDP-4-dehydro-6-deoxy-D-mannose + H2O (R00888, EC 4.2.1.47). Catalysed by GDPmannose 4,6-dehydratase: 141596492.
  D-Glucose 1-phosphate <=> UDP-glucose. UTP + D-Glucose 1-phosphate <=> Diphosphate + UDP-glucose (R00289, EC 2.7.7.64, 2.7.7.9). Catalysed by UTP--glucose-1-phosphate uridylyltransferase: 141619712; UDP-sugar pyrophosphorylase: 141605377; UTP---glucose-1-phosphate uridylyltransferase: 141612341.
  N-Acetyl-alpha-D-glucosamine 1-phosphate => UDP-N-acetyl-alpha-D-glucosamine. UTP + N-Acetyl-alpha-D-glucosamine 1-phosphate <=> Diphosphate + UDP-N-acetyl-alpha-D-glucosamine (R00416, EC 2.7.7.23). Catalysed by UDP-N-acetylglucosamine/UDP-N-acetylgalactosamine diphosphorylase: 141592234.

Modules complete in this genome:
  UDP-L-Rha biosynthesis, UDP-Glc => UDP-L-Rha (M01021)
